# ICAM3
Organism: Callithrix jacchus

Receptors in cell-cell communication lists:
CD209: listed by ConnectomeDB2025; inferred from the human pair; PMID 15795245
ITGAL: listed by ConnectomeDB2025; inferred from the human pair; PMID 11353828, 15728350, 7822326, 7905020
ITGB2: listed by ConnectomeDB2025; inferred from the human pair; PMID 11353828, 15728350, 7822326, 7905020